A KEGG organism pathway
Organism: Vibrio tubiashii (Prokaryotes > Bacteria > other Gammaproteobacteria > Vibrio)
The steps and any description are KEGG's general ones. This genome's genes are matched to them by orthology.
Only part of this genome's gene assignments is listed here.

## Genes
rnc (IX91_12825): ribonuclease III [K03685; EC 3.1.26.3]

Name of this pathway: Ribosome biogenesis in eukaryotes - Vibrio tubiashii
KEGG pathway vtu03008
Class: Genetic Information Processing > Translation

Ribosomes are the cellular factories responsible for making proteins. In eukaryotes, ribosome biogenesis involves the production and correct assembly of four rRNAs and about 80 ribosomal proteins. It requires hundreds of factors not present in the mature particle. In the absence of these proteins, ribosome biogenesis is stalled and cell growth is terminated even under optimal growth conditions. The primary pre-rRNA transcript is assembled into the 90S pre-ribosome, which contains both 40S and 60S assembly factors. Within this complex, the pre-rRNA is cleaved. pre-60S ribosomes are subjected to several sequential processing steps in the nucleoplasm involving numerous assembly intermediates before it is exported to the cytoplasm and matured into the 60S ribosomal subunit. The pre-40S ribosome is matured to the small ribosomal subunit in the cytoplasm by cleavage.
